S-adenosyl-L-methionine biosynthesis in Palleronia caenipelagi

Class: Amino-acid biosynthesis. Proteins placed by automatic annotation (unreviewed entries).

Sub-pathway: S-adenosyl-L-methionine from L-methionine
Step 1 of 1: methionine adenosyltransferase (EC 2.5.1.6). Genes: metK (FEV53_13735, A0A547PRE5)
  L-methionine + ATP + H2O = S-adenosyl-L-methionine + phosphate + diphosphate [RHEA:21080]
